IGLC7: predicted functional interactions
Reactome functional interaction network. Organism: Homo sapiens.

IGLC7 has a predicted functional interaction (classifier score) with IGHV1-18 (1.00), IGHV1-24 (0.97), IGHV1-58 (0.91), IGHV1-69D (0.94), IGHV2-26 (0.94), IGHV3-15 (0.98), IGHV3-20 (0.91), IGHV3-21 (0.99), IGHV3-43 (0.96), IGHV3-49 (0.95), IGHV3-64 (0.90), IGHV3-66 (0.97), IGHV3-72 (0.93), IGHV3-73 (0.92), IGHV3-74 (0.96), IGHV4-28 (0.98), IGHV4-31 (0.97), IGHV4-4 (0.91), IGHV4-61 (0.96), IGHV5-51 (0.99), IGHV6-1 (0.95), IGKV1-27 (0.97), IGKV1-6 (0.98), IGKV1-8 (0.98), IGKV1-9 (0.99), IGKV1D-39 (0.94), IGKV1D-8 (0.96), IGKV2-24 (0.95), IGKV2-28 (0.93), IGKV2D-29 (0.90), IGKV3D-11 (0.97), IGKV3D-15 (0.97), IGKV6-21 (0.89), IGLL5 (0.96), IGLV3-10 (0.95), IGLV3-9 (0.98), IGLV9-49 (0.88).